D-Glucarate and D-Galactarate Degradation (SMP0390046, PW399115)

Organism: Providencia rustigianii DSM 4541
Category: Metabolite Pathway / Metabolic
Propagated by homology from SMP0000816

Description:
Galactarate is a naturally occurring dicarboxylic acid analog of D-galactose. E. coli can use both diacid sugars galactarate and D-glucarate as the sole source of carbon for growth. The initial step in the degradation of galactarate is its dehydration to 5-dehydro-4-deoxy-D-glucarate(2--) by galactarate dehydratase. Glucaric acid can also be dehydrated by a glucarate dehydratase resulting in water and 5-dehydro-4-deoxy-D-glucarate(2--). The 5-dehydro-4-deoxy-D-glucarate(2--) is then metabolized by a alpha-dehydro-beta-deoxy-D-glucarate aldolase resulting in pyruvic acid and a tartonate semialdehyde. Pyruvic acid interacts with coenzyme A through a NAD driven Pyruvate dehydrogenase complex resulting in a carbon dioxide, an NADH and an acetyl-CoA. The tartronate semialdehyde interacts with a hydrogen ion through a NADPH driven tartronate semialdehyde reductase resulting in a NADP and a glyceric acid. The glyceric acid is phosphorylated by an ATP-driven glycerate kinase 2 resulting in an ADP, a hydrogen ion and a 2-phosphoglyceric acid. The latter compound is dehydrated by an enolase resulting in the release of water and a phosphoenolpyruvic acid. The phosphoenolpyruvic acid interacts with a hydrogen ion through an ADP driven pyruvate kinase resulting in an ATP and a pyruvic acid. The pyruvic acid then interacts with water and an ATP through a phosphoenolpyruvate synthetase resulting in the release of a hydrogen ion, a phosphate, an AMP and a Phosphoenolpyruvic acid.

Reactions among these elements:
1. Phosphoenolpyruvic acid + Adenosine diphosphate + Hydrogen Ion => Adenosine triphosphate + Pyruvic acid; enzyme: pyruvate kinase, Pyruvate kinase

Compounds and other labels in the diagram:
2-Dehydro-3-deoxy-D-glucarate; 2-Phosphoglyceric acid; 5-dehydro-4-deoxy-D-glucarate(2−); Acetyl-CoA; D-Glucaric acid; Galactaric acid; Glyceric acid; NAD; NADH; NADP; NADPH; Phosphoenolpyruvic acid; Pyruvic acid; Tartronate semialdehyde